MapMan bin: Cellular respiration > oxidative phosphorylation > NADH dehydrogenase complex > non-core modules > alpha subcomplex > component NDUFA13
Species: Carica papaya
Database: MapMan bin assignment (PLAZA 5.0)
Identifier: 2.4.1.4.1.10
Parent bin: Cellular respiration > oxidative phosphorylation > NADH dehydrogenase complex > non-core modules > alpha subcomplex

Genes assigned to this bin (1):
- Cpa.g.sc59.66
